Organism: Sorghum bicolor
Source: MapMan bin assignment (PLAZA 5.0)

Genes assigned to this bin (1):
- LOC8064502 (translation initiation factor eIF-2B subunit gamma)

MapMan bin: Protein biosynthesis > translation initiation > Pre-Initiation Complex (PIC) module > eIF2 Met-tRNA binding factor activity > eIF2-GDP recycling complex (eIF2B) > component eIF2B-gamma
Identifier: 17.4.1.2.3.3
Parent bin: Protein biosynthesis > translation initiation > Pre-Initiation Complex (PIC) module > eIF2 Met-tRNA binding factor activity > eIF2-GDP recycling complex (eIF2B)
